Transport in Anaerotignum neopropionicum DSM 3847
Subsystem of EMBL GEMs Anaerotignum neopropionicum DSM 3847, a genome-scale metabolic model of Anaerotignum neopropionicum DSM 3847. It holds 45 reactions and 57 genes.
The model file names no subsystems; reactions are grouped by the subsystem or pathway that their identifiers have in BiGG, VMH, KEGG or MetaCyc, so a group may be only a fragment of its pathway.

- 5-Methylthio-D-ribose [extracellular space] + H+ [extracellular space] <=> 5-Methylthio-D-ribose [cytosol] + H+ [cytosol]. 5 Methylthio D ribose transport inout via proton symport, no gene assigned.
- ATP [cytosol] + H2O [cytosol] + L-Alanine [extracellular space] => ADP [cytosol] + L-Alanine [cytosol] + H+ [cytosol] + Phosphate [cytosol]. L-alanine transport via ABC system, encoded by WP_066083370.1 and WP_066083373.1 and WP_066084508.1 and WP_066088600.1 and WP_066088609.1.
- R R 2 3 Butanediol [cytosol] <=> R R 2 3 Butanediol [extracellular space]. R R  butanediol transport, no gene assigned.
- ATP [cytosol] + Calcium [cytosol] + H2O [cytosol] => ADP [cytosol] + H+ [cytosol] + Phosphate [cytosol] + Calcium [extracellular space]. Calcium efflux  via ABC system (EC 3.6.3, 3.6.3.8), encoded by WP_066084596.1.
- ATP [cytosol] + Cadmium [cytosol] + H2O [cytosol] => ADP [cytosol] + H+ [cytosol] + Phosphate [cytosol] + Cadmium [extracellular space]. Cadmium transport out via ABC system (EC 3.6.3.46), encoded by WP_066084863.1.
- ATP [cytosol] + H2O [cytosol] + Choline [extracellular space] => ADP [cytosol] + Choline [cytosol] + H+ [cytosol] + Phosphate [cytosol]. Choline transport via ABC system, encoded by WP_066083844.1 and WP_066085657.1.
- ATP [cytosol] + H2O [cytosol] + Co2+ [extracellular space] => ADP [cytosol] + Co2+ [cytosol] + H+ [cytosol] + Phosphate [cytosol]. Cobalt transport via ABC system, encoded by WP_066089047.1 and WP_066089050.1 and WP_066089053.1.
- ATP [cytosol] + Cu2+ [cytosol] + H2O [cytosol] => ADP [cytosol] + H+ [cytosol] + Phosphate [cytosol] + Cu2+ [extracellular space]. Copper export via ATPase (EC 3.6.3.4), encoded by WP_066089881.1.
- Cys-Gly [extracellular space] + H+ [extracellular space] => Cys-Gly [cytosol] + H+ [cytosol]. Cys Gly transport in via symport, no gene assigned.
- D-Alanine [extracellular space] + H+ [extracellular space] <=> D-Alanine [cytosol] + H+ [cytosol]. D-alanine transport via proton symport, encoded by WP_066083593.1 or WP_066090508.1.
- Dodecanoate (n-C12:0) [periplasm] + H+ [periplasm] => Dodecanoate (n-C12:0) [cytosol] + H+ [cytosol]. Dodecanoate transport via proton symport, no gene assigned.
- H+ [extracellular space] + D-Serine [extracellular space] <=> H+ [cytosol] + D-Serine [cytosol]. D-serine transport via proton symport, encoded by WP_066090508.1.
- ATP [cytosol] + H2O [cytosol] + Fe2+ [extracellular space] => ADP [cytosol] + Fe2+ [cytosol] + H+ [cytosol] + Phosphate [cytosol]. Iron (II) transport via ABC system, encoded by WP_066084178.1 or WP_066088478.1 or WP_066091028.1 or (WP_066088902.1 and WP_066091028.1).
- H+ [extracellular space] + Folate [extracellular space] <=> H+ [cytosol] + Folate [cytosol]. Folate transport via proton simport, no gene assigned.
- D-Galactonate [extracellular space] + H+ [extracellular space] <=> D-Galactonate [cytosol] + H+ [cytosol]. D-galactonate transport via proton symport, reversible, no gene assigned.
- Phosphoenolpyruvate [cytosol] + Galactitol [extracellular space] => Galactitol 1-phosphate [cytosol] + Pyruvate [cytosol]. Galactitol transport via PEP:Pyr PTS, no gene assigned.
- D-Gluconate [extracellular space] + H+ [extracellular space] <=> D-Gluconate [cytosol] + H+ [cytosol]. D-gluconate transport via proton symport, reversible, no gene assigned.
- ATP [cytosol] + H2O [cytosol] + L-Glutamate [extracellular space] => ADP [cytosol] + L-Glutamate [cytosol] + H+ [cytosol] + Phosphate [cytosol]. L-glutamate transport via ABC system (EC 3.6.3.21), encoded by WP_066086093.1 and WP_066086096.1.
- ATP [cytosol] + H2O [cytosol] + Glycine betaine [extracellular space] => ADP [cytosol] + Glycine betaine [cytosol] + H+ [cytosol] + Phosphate [cytosol]. Glycine betaine transport via ABC system, encoded by WP_066083844.1 and WP_066085657.1.
- Glycine betaine [extracellular space] + H+ [extracellular space] <=> Glycine betaine [cytosol] + H+ [cytosol]. Glycine betaine transport via proton symport, reversible, no gene assigned.
- ATP [cytosol] + H2O [cytosol] + L-Isoleucine [extracellular space] => ADP [cytosol] + H+ [cytosol] + L-Isoleucine [cytosol] + Phosphate [cytosol]. L-isoleucine transport via ABC system, encoded by WP_066083370.1 and WP_066083373.1 and WP_066084508.1 and WP_066088600.1 and WP_066088609.1.
- ATP [cytosol] + H2O [cytosol] + L-Leucine [extracellular space] => ADP [cytosol] + H+ [cytosol] + L-Leucine [cytosol] + Phosphate [cytosol]. L-leucine transport via ABC system, encoded by WP_066083370.1 and WP_066083373.1 and WP_066084508.1 and WP_066088600.1 and WP_066088609.1.
- L-Lysine [cytosol] + H+ [extracellular space] => H+ [cytosol] + L-Lysine [extracellular space]. L lysine transport out via proton antiport reversible, encoded by WP_066084625.1.
- L-Lactate [cytosol] + Sodium [cytosol] + 2 H+ [extracellular space] + L-Malate [extracellular space] => 2 H+ [cytosol] + L-Malate [cytosol] + L-Lactate [extracellular space] + Sodium [extracellular space]. Malate HNa lactate antiporter, encoded by WP_066084519.1.
- ATP [cytosol] + H2O [cytosol] + Maltoheptaose [extracellular space] => ADP [cytosol] + H+ [cytosol] + Maltoheptaose [cytosol] + Phosphate [cytosol]. MALTHPabc, no gene assigned.
- ATP [cytosol] + H2O [cytosol] + L-Methionine [extracellular space] => ADP [cytosol] + H+ [cytosol] + L-Methionine [cytosol] + Phosphate [cytosol]. L-methionine transport via ABC system, encoded by (WP_066083303.1 and WP_066084501.1 and WP_066087891.1) or (WP_066084501.1 and WP_066087885.1 and WP_066087891.1).
- Magnesium [extracellular space] => Magnesium [cytosol]. Magnesium transport in/out via permease (no H+), encoded by WP_066086085.1 or WP_083532044.1.
- ATP [cytosol] + H2O [cytosol] + Mn2+ [extracellular space] => ADP [cytosol] + H+ [cytosol] + Mn2+ [cytosol] + Phosphate [cytosol]. Manganese transport via ABC system (EC 3.6.3.35), encoded by WP_066086941.1 and WP_066086944.1 and WP_066086947.1.
- ATP [cytosol] + H2O [cytosol] + Molybdate [extracellular space] => ADP [cytosol] + H+ [cytosol] + Molybdate [cytosol] + Phosphate [cytosol]. Molybdate transport via ABC system (EC 3.6.3.29), encoded by WP_066087329.1 and WP_066087332.1 and WP_066087334.1.
- ATP [cytosol] + H2O [cytosol] + Methanesulfonate [extracellular space] => ADP [cytosol] + H+ [cytosol] + Methanesulfonate [cytosol] + Phosphate [cytosol]. Methanesulfonate transport via ABC system, encoded by WP_066083521.1 and WP_066083525.1 and WP_066083527.1.
- H+ [periplasm] + Ammonium [periplasm] => H+ [cytosol] + Ammonium [cytosol]. Ammonia ireversible transport (periplasm), encoded by WP_066084836.1.
- ATP [cytosol] + H2O [cytosol] + Nickel [extracellular space] => ADP [cytosol] + H+ [cytosol] + Nickel [cytosol] + Phosphate [cytosol]. Nickel transport via ABC system (EC 3.6.3.24), no gene assigned.
- H+ [extracellular space] + Nitrite [extracellular space] <=> H+ [cytosol] + Nitrite [cytosol]. Nitrite transport in via proton symport, reversible, no gene assigned.
- ATP [cytosol] + H2O [cytosol] + Phosphate [extracellular space] => ADP [cytosol] + H+ [cytosol] + 2 Phosphate [cytosol]. Phosphate transport via ABC system (EC 3.6.3.27), encoded by WP_066087759.1 or (WP_066087759.1 and WP_066087766.1 and WP_083531944.1 and WP_083531951.1).
- 3 Sodium [extracellular space] + Phosphate [extracellular space] => 3 Sodium [cytosol] + Phosphate [cytosol]. Phosphate transport in/out via three Na+ symporter, encoded by WP_066087258.1.
- ATP [cytosol] + H2O [cytosol] + L-Proline [extracellular space] => ADP [cytosol] + H+ [cytosol] + Phosphate [cytosol] + L-Proline [cytosol]. L-proline transport via ABC system, encoded by WP_066083844.1 and WP_066085657.1.
- H+ [extracellular space] + Riboflavin [extracellular space] => H+ [cytosol] + Riboflavin [cytosol]. Riboflavin transport in via proton symport, encoded by WP_066084540.1.
- 3 H+ [cytosol] + NAD+ [cytosol] + Ferredoxin (reduced form 4:2) [cytosol] => NADH [cytosol] + 2 H+ [extracellular space] + Ferredoxin (oxidized form 4:2) [cytosol]. Ferredoxin:NAD oxidoreductase ( 2 protons traslocation), encoded by WP_066083466.1 and WP_066083468.1 and WP_066083470.1 and WP_066083472.1 and WP_066083474.1 and WP_083531778.1.
- H+ [extracellular space] + Sulfate [extracellular space] => H+ [cytosol] + Sulfate [cytosol]. Sulfate transport in via proton symport, encoded by WP_066084077.1 or WP_066090798.1.
- Sulfur [extracellular space] <=> Sulfur [cytosol]. Sulfur diffusion, spontaneous (no gene).
- H+ [periplasm] + Tetradecanoate (n-C14:0) [periplasm] => H+ [cytosol] + Tetradecanoate (n-C14:0) [cytosol]. Tetradecanoate transport via proton symport, no gene assigned.
- H+ [extracellular space] + Uracil [extracellular space] => H+ [cytosol] + Uracil [cytosol]. Uracil transport in via proton symport, encoded by WP_066090060.1.
- ATP [cytosol] + H2O [cytosol] + L-Valine [extracellular space] => ADP [cytosol] + H+ [cytosol] + Phosphate [cytosol] + L-Valine [cytosol]. L-valine transport via ABC system, encoded by WP_066083370.1 and WP_066083373.1 and WP_066084508.1 and WP_066088600.1 and WP_066088609.1.
- ATP [cytosol] + H2O [cytosol] + D-Xylose [extracellular space] => ADP [cytosol] + H+ [cytosol] + Phosphate [cytosol] + D-Xylose [cytosol]. D-xylose transport via ABC system, encoded by WP_066086750.1 and WP_066086752.1 and WP_066086755.1.
- ATP [cytosol] + H2O [cytosol] + Zinc [extracellular space] => ADP [cytosol] + H+ [cytosol] + Phosphate [cytosol] + Zinc [cytosol]. Zinc transport via ABC system (EC 3.6.3.5), encoded by WP_066086941.1 and WP_066086944.1 and WP_066086947.1.

Genes: WP_066083370.1, WP_066083373.1, WP_066084508.1, WP_066088600.1, WP_066088609.1, WP_066084596.1, WP_066084863.1, WP_066083844.1, WP_066085657.1, WP_066089047.1, WP_066089050.1, WP_066089053.1, WP_066089881.1, WP_066083593.1, WP_066090508.1, WP_066084178.1, WP_066088478.1, WP_066091028.1, WP_066088902.1, WP_066086093.1, WP_066086096.1, WP_066084625.1, WP_066084519.1, WP_066083303.1, WP_066084501.1, WP_066087891.1, WP_066087885.1, WP_066086085.1, WP_083532044.1, WP_066086941.1, WP_066086944.1, WP_066086947.1, WP_066087329.1, WP_066087332.1, WP_066087334.1, WP_066083521.1, WP_066083525.1, WP_066083527.1, WP_066084836.1, WP_066087759.1, WP_066087766.1, WP_083531944.1, WP_083531951.1, WP_066087258.1, WP_066084540.1, WP_066083466.1, WP_066083468.1, WP_066083470.1, WP_066083472.1, WP_066083474.1, WP_083531778.1, WP_066084077.1, WP_066090798.1, WP_066090060.1, WP_066086750.1, WP_066086752.1, WP_066086755.1